Organism: Cordyceps fumosorosea ARSEF 2679. Proteins placed by automatic annotation (unreviewed entries).

Member. Genes: ISF_02356 (A0A162JKN7)
  ATP + H2O = ADP + phosphate + H(+) [RHEA:13065]
Other members. Genes: MEF1 (ISF_00335, A0A162LNR4)

Pathway: polypeptide chain elongation (protein biosynthesis) in Cordyceps fumosorosea ARSEF 2679.
